Metabolic network rhea_XENTR of Xenopus tropicalis (Western clawed frog) (Silurana tropicalis): one group of reactions.

- kynurenine 3-monooxygenase: NADP(+) + 3-hydroxy-L-kynurenine + H2O <=> NADPH + H(+) + L-kynurenine + O2 [generic compartment 1]. Genes: kmo
- alkylglycerol monooxygenase: (6R)-L-erythro-5,6,7,8-tetrahydrobiopterin + 1-O-(1,2-saturated-alkyl)-sn-glycerol + O2 <=> a 1-(1-hydroxyalkyl)-sn-glycerol + (6R)-L-erythro-6,7-dihydrobiopterin + H2O [generic compartment 1]. Genes: agmo
- [histone H3]-dimethyl-L-lysine(36) demethylase: L-lysyl(36)-[histone H3] + 2 formaldehyde + 2 CO2 + 2 succinate <=> N(6),N(6)-dimethyl-L-lysyl(36)-[histone H3] + 2 2-oxoglutarate + 2 O2 [generic compartment 1]. Genes: kdm2a or kdm8
- sphingolipid 4-desaturase: 2 Fe(II)-[cytochrome b5] + an N-acylsphinganine + O2 <=> 2 Fe(III)-[cytochrome b5] + an N-acylsphing-4-enine + 2 H2O [generic compartment 1]. Genes: degs1
- mRNA N(6)-methyladenine demethylase: an adenosine in mRNA + formaldehyde + CO2 + succinate <=> an N(6)-methyladenosine in mRNA + 2-oxoglutarate + O2 [generic compartment 1]. Genes: alkbh5
- F-actin monooxygenase: L-methionyl-[F-actin] + NADPH + O2 <=> L-methionyl-(R)-S-oxide-[F-actin] + NADP(+) + H2O [generic compartment 1]. Genes: mical2
- methylcytosine dioxygenase: a 5-methyl-2'-deoxycytidine in DNA + 2-oxoglutarate + O2 <=> a 5-hydroxymethyl-2'-deoxycytidine in DNA + CO2 + succinate [generic compartment 1]. Genes: tet3
- methylcytosine dioxygenase: a 5-hydroxymethyl-2'-deoxycytidine in DNA + 2-oxoglutarate + O2 <=> a 5-formyl-2'-deoxycytidine in DNA + CO2 + succinate + H2O [generic compartment 1]. Genes: tet3
- methylcytosine dioxygenase: a 5-formyl-2'-deoxycytidine in DNA + 2-oxoglutarate + O2 <=> a 5-carboxyl-2'-deoxycytidine in DNA + CO2 + succinate [generic compartment 1]. Genes: tet3

Group: Oxidoreductases: acting on paired donors, with incorporation or reduction of molecular oxygen. The oxygen incorporated need not be derived from O2 (EC 1.14)
